# RNA processing > RNA modification > mRNA methylation > N6-methyladenosine demethylation > demethylase (ALKBH9)

Organism: Spirodela polyrhiza
Source: MapMan bin assignment (MapMan store resource 545)

Genes assigned to this bin (1):
- spipo1g0063300

Identifier: 16.2.5.3.1
Parent bin: RNA processing > RNA modification > mRNA methylation > N6-methyladenosine demethylation
